FMN biosynthesis in Aminobacterium colombiense DSM 12261

Class: Cofactor biosynthesis. Proteins placed by automatic annotation (unreviewed entries).

Sub-pathway: FMN from riboflavin (ATP route)
Step 1 of 1: riboflavin kinase (EC 2.7.1.26); FAD synthase (EC 2.7.7.2). Genes: Amico_0967 (D5EEW0)
  riboflavin + ATP = FMN + ADP + H(+) [RHEA:14357]
  FMN + ATP + H(+) = FAD + diphosphate [RHEA:17237]
